# Nitrogen metabolism - Symphalangus syndactylus (siamang)
KEGG pathway ssyn00910
Organism: Symphalangus syndactylus (siamang) (Eukaryotes > Animals > Mammals > Primates)
Genes are placed on KEGG's reference pathway by orthology. The organism may not use every step.
Class: Metabolism > Energy metabolism

Reactions:
* Ammonia => Carbamoyl phosphate. 2 ATP + Ammonia + CO2 + H2O <=> 2 ADP + Orthophosphate + Carbamoyl phosphate (R00149, EC 6.3.4.16). Catalysed by carbamoyl-phosphate synthase (ammonia): CPS1 (129488372).
* Ammonia => L-Glutamine. ATP + L-Glutamate + Ammonia <=> ADP + Orthophosphate + L-Glutamine (R00253, EC 6.3.1.2). Catalysed by glutamine synthetase: GLUL (129458393).
* L-Glutamate <=> Ammonia. L-Glutamate + NAD+ + H2O <=> 2-Oxoglutarate + Ammonia + NADH + H+ (R00243, EC 1.4.1.3). Catalysed by glutamate dehydrogenase (NAD(P)+): 129476061, 129480898.
* L-Glutamate <=> Ammonia. L-Glutamate + NADP+ + H2O <=> 2-Oxoglutarate + Ammonia + NADPH + H+ (R00248, EC 1.4.1.3). Catalysed by glutamate dehydrogenase (NAD(P)+): 129476061, 129480898.
* CO2 => HCO3-. HCO3- + H+ <=> CO2 + H2O (R10092, EC 4.2.1.1). Catalysed by carbonic anhydrase: CA5A (129457504), CA6 (129472631), CA5B (129476376), CA12 (129482419), CA8 (129486424), CA13 (129486563), CA1 (129486564), CA3 (129486567), CA9 (129490190), CA7 (129493337), CA14 (134734263); carbonic anhydrase 2: CA2 (129486565); carbonic anhydrase 4: CA4 (129470216).
